Pathway: Protein processing in endoplasmic reticulum - Methanospirillum purgamenti
KEGG pathway mrtj04141
Organism: Methanospirillum purgamenti (Prokaryotes > Archaea > Methanobacteriota > Methanospirillum)
Derived from the reference map by orthology, which does not show that the pathway is active here.
Class: Genetic Information Processing > Folding, sorting and degradation

[Genes]
  KHC33_10075: protein translocase SEC61 complex subunit gamma [K07342]
  KHC33_09530: CDC48 family AAA ATPase [K13525]
  KHC33_07090: ATP-binding protein [K04079]
  KHC33_09535: Hsp20/alpha crystallin family protein [K13993]
  KHC33_13440: Hsp20/alpha crystallin family protein [K13993]
  KHC33_08485: translation initiation factor IF-2 subunit alpha [K03237]
